A KEGG organism pathway
Organism: Streptococcus canis (Prokaryotes > Bacteria > Bacilli > Streptococcus)
Genes are placed on KEGG's reference pathway by orthology. The organism may not use every step.

[Reactions]
L-Tyrosine => L-Tyrosyl-tRNA(Tyr). ATP + L-Tyrosine + tRNA(Tyr) <=> AMP + Diphosphate + L-Tyrosyl-tRNA(Tyr) (R02918, EC 6.1.1.1). Catalysed by tyrosyl-tRNA synthetase: tyrS (NCTC12191_00418).
L-Alanine => L-Alanyl-tRNA. ATP + L-Alanine + tRNA(Ala) <=> AMP + Diphosphate + L-Alanyl-tRNA (R03038, EC 6.1.1.7). Catalysed by alanyl-tRNA synthetase: alaS (NCTC12191_01309).
L-Arginine => L-Arginyl-tRNA(Arg). ATP + L-Arginine + tRNA(Arg) <=> AMP + Diphosphate + L-Arginyl-tRNA(Arg) (R03646, EC 6.1.1.19). Catalysed by arginyl-tRNA synthetase: argS (NCTC12191_00668).
L-Asparagine => L-Asparaginyl-tRNA(Asn). ATP + L-Asparagine + tRNA(Asn) <=> AMP + Diphosphate + L-Asparaginyl-tRNA(Asn) (R03648, EC 6.1.1.22). Catalysed by asparaginyl-tRNA synthetase: asnC (NCTC12191_01971).
L-Asparaginyl-tRNA(Asn) => L-Aspartyl-tRNA(Asn). L-Asparaginyl-tRNA(Asn) + L-Glutamate + Orthophosphate + ADP <=> L-Aspartyl-tRNA(Asn) + L-Glutamine + ATP + H2O (R04212, EC 6.3.5.6). Catalysed by aspartyl-tRNA(Asn)/glutamyl-tRNA(Gln) amidotransferase subunit A: gatA (NCTC12191_01000); aspartyl-tRNA(Asn)/glutamyl-tRNA(Gln) amidotransferase subunit B: gatB (NCTC12191_01001); aspartyl-tRNA(Asn)/glutamyl-tRNA(Gln) amidotransferase subunit C: gatC_2 (NCTC12191_00999).
L-Cysteine => L-Cysteinyl-tRNA(Cys). ATP + L-Cysteine + tRNA(Cys) <=> AMP + Diphosphate + L-Cysteinyl-tRNA(Cys) (R03650, EC 6.1.1.16). Catalysed by cysteinyl-tRNA synthetase: cysS (NCTC12191_00281).
L-Glutamate => L-Glutamyl-tRNA(Gln). ATP + L-Glutamate + tRNA(Gln) <=> AMP + Diphosphate + L-Glutamyl-tRNA(Gln) (R03651, EC 6.1.1.24). Catalysed by nondiscriminating glutamyl-tRNA synthetase: gltX (NCTC12191_00815).
Glutaminyl-tRNA => L-Glutamyl-tRNA(Gln). Glutaminyl-tRNA + L-Glutamate + Orthophosphate + ADP <=> L-Glutamyl-tRNA(Gln) + L-Glutamine + ATP + H2O (R03905, EC 6.3.5.7). Catalysed by aspartyl-tRNA(Asn)/glutamyl-tRNA(Gln) amidotransferase subunit A: gatA; aspartyl-tRNA(Asn)/glutamyl-tRNA(Gln) amidotransferase subunit B: gatB; aspartyl-tRNA(Asn)/glutamyl-tRNA(Gln) amidotransferase subunit C: gatC_2.
Glycine => Glycyl-tRNA(Gly). ATP + Glycine + tRNA(Gly) <=> AMP + Diphosphate + Glycyl-tRNA(Gly) (R03654, EC 6.1.1.14). Catalysed by glycyl-tRNA synthetase alpha chain: glyQ (NCTC12191_01073); glycyl-tRNA synthetase beta chain: glyS (NCTC12191_01074).
L-Histidine => L-Histidyl-tRNA(His). ATP + L-Histidine + tRNA(His) <=> AMP + Diphosphate + L-Histidyl-tRNA(His) (R03655, EC 6.1.1.21). Catalysed by histidyl-tRNA synthetase: hisS (NCTC12191_00662).
L-Isoleucine => L-Isoleucyl-tRNA(Ile). ATP + L-Isoleucine + tRNA(Ile) <=> AMP + Diphosphate + L-Isoleucyl-tRNA(Ile) (R03656, EC 6.1.1.5). Catalysed by isoleucyl-tRNA synthetase: ileS (NCTC12191_01243).
L-Leucine => L-Leucyl-tRNA. ATP + L-Leucine + tRNA(Leu) <=> AMP + Diphosphate + L-Leucyl-tRNA (R03657, EC 6.1.1.4). Catalysed by leucyl-tRNA synthetase: leuS (NCTC12191_00766).
L-Lysine => L-Lysyl-tRNA. ATP + L-Lysine + tRNA(Lys) <=> AMP + Diphosphate + L-Lysyl-tRNA (R03658, EC 6.1.1.6). Catalysed by lysyl-tRNA synthetase, class II: lysS (NCTC12191_02023).
L-Methionine => L-Methionyl-tRNA. ATP + L-Methionine + tRNA(Met) <=> AMP + Diphosphate + L-Methionyl-tRNA (R03659, EC 6.1.1.10). Catalysed by methionyl-tRNA synthetase: metS (NCTC12191_00091).
L-Methionyl-tRNA + 10-Formyltetrahydrofolate <=> Tetrahydrofolate + N-Formylmethionyl-tRNA (R03940, EC 2.1.2.9). Catalysed by methionyl-tRNA formyltransferase: fmt (NCTC12191_01117).
L-Phenylalanine => L-Phenylalanyl-tRNA(Phe). ATP + L-Phenylalanine + tRNA(Phe) <=> AMP + Diphosphate + L-Phenylalanyl-tRNA(Phe) (R03660, EC 6.1.1.20). Catalysed by phenylalanyl-tRNA synthetase alpha chain: pheS (NCTC12191_01905); phenylalanyl-tRNA synthetase beta chain: pheT_2 (NCTC12191_01903).
L-Proline => L-Prolyl-tRNA(Pro). ATP + L-Proline + tRNA(Pro) <=> AMP + Diphosphate + L-Prolyl-tRNA(Pro) (R03661, EC 6.1.1.15). Catalysed by prolyl-tRNA synthetase: proS (NCTC12191_00300).
L-Serine => L-Seryl-tRNA(Ser). ATP + L-Serine + tRNA(Ser) <=> AMP + Diphosphate + L-Seryl-tRNA(Ser) (R03662, EC 6.1.1.11). Catalysed by seryl-tRNA synthetase: serS (NCTC12191_01025).
L-Threonine => L-Threonyl-tRNA(Thr). ATP + L-Threonine + tRNA(Thr) <=> AMP + Diphosphate + L-Threonyl-tRNA(Thr) (R03663, EC 6.1.1.3). Catalysed by threonyl-tRNA synthetase: thrS (NCTC12191_00027).
L-Tryptophan => L-Tryptophanyl-tRNA(Trp). ATP + L-Tryptophan + tRNA(Trp) <=> AMP + Diphosphate + L-Tryptophanyl-tRNA(Trp) (R03664, EC 6.1.1.2). Catalysed by tryptophanyl-tRNA synthetase: trsA (NCTC12191_00615).
L-Valine => L-Valyl-tRNA(Val). ATP + L-Valine + tRNA(Val) <=> AMP + Diphosphate + L-Valyl-tRNA(Val) (R03665, EC 6.1.1.9). Catalysed by valyl-tRNA synthetase: valS (NCTC12191_01183).
L-Aspartate => L-Aspartyl-tRNA(Asp). tRNA(Asp) + L-Aspartate + ATP <=> L-Aspartyl-tRNA(Asp) + Diphosphate + AMP (R05577, EC 6.1.1.12). Catalysed by aspartyl-tRNA synthetase: aspS (NCTC12191_00663).
L-Glutamate => L-Glutamyl-tRNA(Glu). tRNA(Glu) + L-Glutamate + ATP <=> L-Glutamyl-tRNA(Glu) + Diphosphate + AMP (R05578, EC 6.1.1.24). Catalysed by nondiscriminating glutamyl-tRNA synthetase: gltX.
L-Serine => L-Seryl-tRNA(Sec). ATP + L-Serine + tRNA(Sec) <=> AMP + Diphosphate + L-Seryl-tRNA(Sec) (R08218, EC 6.1.1.11). Catalysed by seryl-tRNA synthetase: serS.

[Other genes on the map]
NCTC12191_00195: tRNA-Ala [K14218]
NCTC12191_00243: tRNA-Ala [K14218]
NCTC12191_00485: tRNA-Ala [K14218]
NCTC12191_00567: tRNA-Ala [K14218]
NCTC12191_00580: tRNA-Ala [K14218]
NCTC12191_01133: tRNA-Ala [K14218]
NCTC12191_00191: tRNA-Arg [K14219]
NCTC12191_00239: tRNA-Arg [K14219]
NCTC12191_00557: tRNA-Arg [K14219]
NCTC12191_00570: tRNA-Arg [K14219]
NCTC12191_01762: tRNA-Arg [K14219]
NCTC12191_01943: tRNA-Arg [K14219]
NCTC12191_00606: tRNA-Arg [K14219]
NCTC12191_00192: tRNA-Asn [K14220]
NCTC12191_00240: tRNA-Asn [K14220]
NCTC12191_00620: tRNA-Asn [K14220]
NCTC12191_00563: tRNA-Asp [K14221]
NCTC12191_00576: tRNA-Asp [K14221]
NCTC12191_01137: tRNA-Asp [K14221]
NCTC12191_00741: tRNA-Cys [K14222]
NCTC12191_00472: tRNA-Gln [K14223]
NCTC12191_01511: tRNA-Gln [K14223]
NCTC12191_00479: tRNA-Glu [K14224]
NCTC12191_00621: tRNA-Glu [K14224]
NCTC12191_01142: tRNA-Glu [K14224]
NCTC12191_00481: tRNA-Gly [K14225]
NCTC12191_00550: tRNA-Gly [K14225]
NCTC12191_00559: tRNA-Gly [K14225]
NCTC12191_00572: tRNA-Gly [K14225]
NCTC12191_00473: tRNA-His [K14226]
NCTC12191_00480: tRNA-Ile [K14227]
NCTC12191_00549: tRNA-Ile [K14227]
NCTC12191_01141: tRNA-Ile [K14227]
NCTC12191_00561: tRNA-Leu [K14228]
NCTC12191_00574: tRNA-Leu [K14228]
NCTC12191_01139: tRNA-Leu [K14228]
NCTC12191_00558: tRNA-Leu [K14228]
NCTC12191_00571: tRNA-Leu [K14228]
NCTC12191_00224: tRNA-Leu [K14228]
NCTC12191_00471: tRNA-Leu [K14228]
NCTC12191_00328: tRNA-Lys [K14229]
NCTC12191_00562: tRNA-Lys [K14229]
NCTC12191_00575: tRNA-Lys [K14229]
NCTC12191_01138: tRNA-Lys [K14229]
NCTC12191_00477: tRNA-Met [K14230]
NCTC12191_00552: tRNA-Met [K14230]
NCTC12191_00555: tRNA-Met [K14230]
NCTC12191_00554: tRNA-Met [K14230]
NCTC12191_00476: tRNA-Phe [K14231]
NCTC12191_00551: tRNA-Phe [K14231]
NCTC12191_00556: tRNA-Pro [K14232]
NCTC12191_00569: tRNA-Pro [K14232]
NCTC12191_00478: tRNA-Ser [K14233]
NCTC12191_00553: tRNA-Ser [K14233]
NCTC12191_00548: tRNA-Ser [K14233]
NCTC12191_01043: tRNA-Ser [K14233]
NCTC12191_00560: tRNA-Thr [K14234]
NCTC12191_00573: tRNA-Thr [K14234]
NCTC12191_01140: tRNA-Thr [K14234]
NCTC12191_01175: tRNA-Thr [K14234]
NCTC12191_00474: tRNA-Trp [K14235]
NCTC12191_00475: tRNA-Tyr [K14236]
NCTC12191_01510: tRNA-Tyr [K14236]
NCTC12191_00482: tRNA-Val [K14237]
NCTC12191_00564: tRNA-Val [K14237]
NCTC12191_00577: tRNA-Val [K14237]
NCTC12191_01136: tRNA-Val [K14237]

This pathway is Aminoacyl-tRNA biosynthesis - Streptococcus canis.
KEGG pathway scai00970
Class: Genetic Information Processing > Translation
